Bcl7a
Organism: Mus musculus (translated from human by orthology)
Evidence: text mining, prediction, high-throughput screens or automatic expansion of pathway diagrams; not curated as such by hand
Identifier: Q9CXE2
Protein name: B-cell CLL/lymphoma 7 protein family member A

Text-mined or predicted regulation:
1. Hif1a (Hypoxia-inducible factor 1-alpha) regulates transcription of Bcl7a [PAZAR, DoRothEA confidence D; PMID 21447827]
2. Transcription factors without a cited paper, each regulates transcription of Bcl7a: Bcl6, Bhlhe22, Esr2, Kmt2a [ReMap, DoRothEA confidence D]; Cebpa, Ctcf, E2f1, E2f4, Egr1, Esr1, Fos, Foxa1, Foxp1, Gata3, Hnf4a, Mitf, Tfap2c [PAZAR, DoRothEA confidence D]